Protoporphyrin-IX biosynthesis in Mycobacterium gastri

Class: Porphyrin-containing compound metabolism. Proteins placed by automatic annotation (unreviewed entries).

Sub-pathway: 5-aminolevulinate from L-glutamyl-tRNA(Glu)
Step 1 of 2: glutamyl-tRNA reductase (EC 1.2.1.70). Genes: hemA (AWC07_11800, A0A1X1VAT2)
  (S)-4-amino-5-oxopentanoate + tRNA(Glu) + NADP(+) = L-glutamyl-tRNA(Glu) + NADPH + H(+) [RHEA:12344]
Step 2 of 2: glutamate-1-semialdehyde 2,1-aminomutase (EC 5.4.3.8). Genes: hemL (AWC07_11675, A0A1X1VAG5)
  (S)-4-amino-5-oxopentanoate = 5-aminolevulinate [RHEA:14265]

Sub-pathway: coproporphyrinogen-III from 5-aminolevulinate
Step 1 of 4: porphobilinogen synthase (EC 4.2.1.24). Genes: AWC07_11785 (A0A1X1VAI0)
  2 5-aminolevulinate = porphobilinogen + 2 H2O + H(+) [RHEA:24064]
Step 4 of 4: uroporphyrinogen decarboxylase (EC 4.1.1.37). Genes: hemE (AWC07_07750, A0A1X1VHM0)
  uroporphyrinogen III + 4 H(+) = coproporphyrinogen III + 4 CO2 [RHEA:19865]
